AMP biosynthesis via salvage pathway in Kribbella sandramycini

Class: Purine metabolism. Proteins placed by automatic annotation (unreviewed entries).

Sub-pathway: AMP from ADP
Step 1 of 1: adenylate kinase (EC 2.7.4.3). Genes: adk (HPO96_19025, A0A7Y4L131), adk (HPO96_29470, A0A7Y4L4W0)
  AMP + ATP = 2 ADP [RHEA:12973]

Sub-pathway: AMP from adenine
Step 1 of 1: adenine phosphoribosyltransferase (EC 2.4.2.7). Genes: apt (HPO96_36190, A0A7Y4L7A5)
  AMP + diphosphate = 5-phospho-alpha-D-ribose 1-diphosphate + adenine [RHEA:16609]
